# ATP-dependent chromatin remodeling - Drosophila grimshawi
KEGG pathway dgr03082
Organism: Drosophila grimshawi (Eukaryotes > Animals > Insects > Diptera)
Projected from a reference pathway through KEGG orthologs, so not all of it need apply to this organism.
Class: Genetic Information Processing > Chromosome

Genes
Iswi (6568918): chromatin-remodeling complex ATPase chain Iswi [K11654; EC 5.6.2.-]
Acf (6568420): bromodomain adjacent to zinc finger domain protein 1A [K11655]
Chrac-16 (6566068): chromatin accessibility complex 16kD protein [K11656]
Chrac-14 (6561414): DNA polymerase epsilon subunit 3 [K02326; EC 2.7.7.7]
6562702: titin homolog [K11657]
E(bx) (6556697): nucleosome-remodeling factor subunit NURF301 isoform X1 [K11728]
Caf1-55 (6563150): chromatin assembly factor 1 p55 subunit isoform X2 [K10752]
6566759: polyglutamine-repeat protein pqn-41 isoform X2 [K23406]
Nurf-38 (6559314): inorganic pyrophosphatase [K11726; EC 3.6.1.1]
Mi-2 (6558551): chromodomain-helicase-DNA-binding protein Mi-2 homolog [K11643; EC 5.6.2.-]
HDAC1 (6558583): histone deacetylase HDAC1 [K06067; EC 3.5.1.98]
MBD-like (6563017): methyl-CpG-binding domain protein 2 isoform X1 [K11590]
MTA1-like (6563044): metastasis-associated protein MTA3 isoform X1 [K11660]
simj (6557206): transcriptional repressor p66-alpha isoform X1 [K23194]
brm (6557388): ATP-dependent helicase brm [K11647; EC 5.6.2.-]
Snr1 (6563882): SWI/SNF-related matrix-associated actin-dependent regulator of chromatin subfamily [K11648]
mor (6567598): SWI/SNF complex subunit SMARCC1 isoform X2 [K11649]
Bap60 (6566036): brahma-associated protein of 60 kDa isoform X2 [K11650]
Bap111 (6565383): basic proline-rich protein [K11651]
6557270: actin, larval muscle [K05692]
6560454: actin-5C [K05692]
6560673: actin-57B [K05692]
6563632: actin, indirect flight muscle [K05692]
6564311: actin-87E [K05692]
6566198: actin-5C [K05692]
Bap55 (6560525): actin-like protein 6A [K11652]
BCL7-like (6565841): B-cell CLL/lymphoma 7 protein family member
osa (6568136): trithorax group protein osa [K11653]
d4 (6559867): zinc finger protein DPF3 [K13196]
Bap170 (6568830): AT-rich interactive domain-containing protein 2 [K11765]
polybromo (6563991): protein polybromo-1 [K11757]
Brd7-9 (6566832): bromodomain-containing protein 7 [K11723]
Ino80 (6569965): chromatin-remodeling ATPase INO80 [K11665; EC 5.6.2.-]
6561198: INO80 complex subunit [K11666]
6565582: INO80 complex subunit [K11667]
